Adrenaline,noradrenaline inhibits insulin secretion

Organism: Bos taurus
Source: Reactome R-BTA-400042; GO: negative regulation of insulin secretion (GO:0046676)

Inferred computationally, by protein orthology, from the curated human pathway; names of forms and residue numbers follow that pathway's proteins.

References, PMID: 17900700, 14514350, 8997178, 18162464, 7641683, 12684222, 10449730

Parent pathway: Regulation of insulin secretion

Steps in order:

1. Alpha-2A,alpha-2C Adrenergic Receptors bind adrenaline or noradrenaline
Inputs: ADRA2A,C [plasma membrane] + ADR, NAd [extracellular region]
Outputs: ADRA2A,C:ADR,NAd [plasma membrane]
Enzyme or catalyst: ADRA2A,C [plasma membrane], alpha2-adrenergic receptor activity
Where:
  ADRA2A,C = any of ADRA2A, ADRA2C
  ADR, NAd = any of ADR, NAd
  ADR = (R)-adrenaline(1+)
  NAd = (R)-noradrenaline(1+)
  ADRA2A,C:ADR,NAd = complex of ADRA2A,C, ADR, NAd
References, PMID: 8277227, 17900700, 9760042, 14514350, 8997178, 18162464, 8778232, 7641683, 10948191
Followed by: step 2

2. Alpha-2A,alpha-2C Adrenergic Receptors activate Gi.Go heterotrimeric G proteins
Inputs: GTP [cytosol] + G-alpha(i,o):GDP:G beta:G gamma [plasma membrane]
Outputs: GDP [cytosol] + G-alpha(i,o):GTP:G-beta:G-gamma [plasma membrane]
Enzyme or catalyst: ADRA2A,C:ADR,NAd [plasma membrane], guanyl-nucleotide exchange factor activity (active unit: G alpha (i,o) (candidates))
Where:
  G-alpha(i,o):GDP:G beta:G gamma = complex of G-beta:G-gamma (candidates), G-alpha(i,o):GDP
  G-beta:G-gamma (candidates) = complex of G-protein beta subunit, G-protein gamma subunit
  G-protein beta subunit = any of GNB3, GNB4, GNB1, GNB2, GNB5
  G-protein gamma subunit = any of GNGT1, GNG13, GNG2, GNG3, GNG4, GNG5, GNG7, GNG8, GNGT2, GNG10, GNG11, GNG12
  G-alpha(i,o):GDP = complex of GDP, G alpha (i,o) (candidates)
  G alpha (i,o) (candidates) = any of GNAI1, GNAI2
  G-alpha(i,o):GTP:G-beta:G-gamma = complex of G-alpha(i,o):GTP, G-beta:G-gamma (candidates)
  G-alpha(i,o):GTP = complex of GTP, G alpha (i,o) (candidates)
References, PMID: 17900700, 1849000, 9760042, 14514350, 8997178, 18162464, 16371464, 8099279, 1645720, 16352729, 8662784, 7641683
Followed by: step 3

3. Gi,Go Heterotrimeric G-protein complex dissociates
Inputs: G-alpha(i,o):GTP:G-beta:G-gamma
Outputs: G-alpha(i,o):GTP + G-beta:G-gamma (candidates)
Location: plasma membrane
Enzyme or catalyst: G alpha (i,o) (candidates), guanyl-nucleotide exchange factor activity
References, PMID: 17900700, 16373322, 19258039, 14514350, 8997178, 17095603, 18162464, 7641683
Followed by: step 4

4. G-beta:G-gamma inhibits Adenylate cyclase
Inputs: G-beta:G-gamma (candidates) + Adenylate Cyclase V or VI
Outputs: Adenylate cyclase type V or VI: G-protein beta gamma Complex
Location: plasma membrane
Enzyme or catalyst: G-beta:G-gamma (candidates), adenylate cyclase inhibitor activity
Where:
  Adenylate Cyclase V or VI = any of ADCY6, ADCY5
  Adenylate cyclase type V or VI: G-protein beta gamma Complex = complex of G-beta:G-gamma (candidates), Adenylate Cyclase V or VI
References, PMID: 17900700, 9920805, 14514350, 8997178, 8099279, 7641683, 9707174, 10449730

Members (23): ADCY5, ADCY6, ADRA2A, ADRA2C, GNAI1, GNAI2, GNB1, GNB2, GNB3, GNB4, GNB5, GNG10, GNG11, GNG12, GNG13, GNG2, GNG3, GNG4, GNG5, GNG7, GNG8, GNGT1, GNGT2